Organism: Lentilactobacillus farraginis DSM 18382 = JCM 14108. Proteins placed by automatic annotation (unreviewed entries).

Member: coproporphyrin ferrochelatase (EC 4.99.1.9). Genes: cpfC (FD41_GL001932, X0PA43), cpfC (FD41_GL000490, X0QHI9)
  Fe-coproporphyrin III + 2 H(+) = coproporphyrin III + Fe(2+) [RHEA:49572]

Pathway: protoheme biosynthesis (porphyrin-containing compound metabolism) in Lentilactobacillus farraginis DSM 18382 = JCM 14108.
